Pathway: Pinene, camphor and geraniol degradation - Paracoccus aminophilus
KEGG pathway pami00907
Organism: Paracoccus aminophilus (Prokaryotes > Bacteria > Alphaproteobacteria > Paracoccus)
Genes are placed on KEGG's reference pathway by orthology. The organism may not use every step.
Class: Metabolism > Metabolism of terpenoids and polyketides

## Reactions
- 3-Hydroxy-3-(4-methylpent-3-en-1-yl)glutaryl-CoA => 7-Methyl-3-oxo-6-octenoyl-CoA. 3-Hydroxy-3-(4-methylpent-3-en-1-yl)glutaryl-CoA <=> 7-Methyl-3-oxo-6-octenoyl-CoA + Acetate (R08090, EC 4.1.3.4). Catalysed by hydroxymethylglutaryl-CoA lyase: JCM7686_2360.
- (2E)-5-Methylhexa-2,4-dienoyl-CoA => 3-Hydroxy-5-methylhex-4-enoyl-CoA. (2E)-5-Methylhexa-2,4-dienoyl-CoA + H2O <=> 3-Hydroxy-5-methylhex-4-enoyl-CoA (R08093, EC 4.2.1.17). Catalysed by 3-hydroxyacyl-CoA dehydrogenase / enoyl-CoA hydratase / 3-hydroxybutyryl-CoA epimerase: JCM7686_0626.
- 3-Hydroxy-5-methylhex-4-enoyl-CoA => 5-Methyl-3-oxo-4-hexenoyl-CoA. 3-Hydroxy-5-methylhex-4-enoyl-CoA + NAD+ <=> 5-Methyl-3-oxo-4-hexenoyl-CoA + NADH + H+ (R08094, EC 1.1.1.35). Catalysed by 3-hydroxyacyl-CoA dehydrogenase / enoyl-CoA hydratase / 3-hydroxybutyryl-CoA epimerase: JCM7686_0626.
- cis-2-Methyl-5-isopropylhexa-2,5-dienoyl-CoA => 3-Hydroxy-2,6-dimethyl-5-methylene-heptanoyl-CoA. cis-2-Methyl-5-isopropylhexa-2,5-dienoyl-CoA + H2O <=> 3-Hydroxy-2,6-dimethyl-5-methylene-heptanoyl-CoA (R06411, EC 4.2.1.17). Catalysed by 3-hydroxyacyl-CoA dehydrogenase / enoyl-CoA hydratase / 3-hydroxybutyryl-CoA epimerase: JCM7686_0626.
- trans-2-Methyl-5-isopropylhexa-2,5-dienoyl-CoA => 3-Hydroxy-2,6-dimethyl-5-methylene-heptanoyl-CoA. trans-2-Methyl-5-isopropylhexa-2,5-dienoyl-CoA + H2O <=> 3-Hydroxy-2,6-dimethyl-5-methylene-heptanoyl-CoA (R06412, EC 4.2.1.17). Catalysed by 3-hydroxyacyl-CoA dehydrogenase / enoyl-CoA hydratase / 3-hydroxybutyryl-CoA epimerase: JCM7686_0626.
